Fatty acid degradation - Mannheimia succiniciproducens
KEGG pathway msu00071
Organism: Mannheimia succiniciproducens (Prokaryotes > Bacteria > other Gammaproteobacteria > Basfia)
Genes are placed on KEGG's reference pathway by orthology. The organism may not use every step.
Class: Metabolism > Lipid metabolism

## Reactions
* Hexadecanoic acid <=> Palmitoyl-CoA. ATP + Hexadecanoic acid + CoA <=> AMP + Palmitoyl-CoA + Diphosphate (R01280, EC 6.2.1.3). Catalysed by long-chain-fatty-acid---CoA ligase: caiC (MS1358), fAA1 (MS2265).
* Primary alcohol <=> Aldehyde. Primary alcohol + NAD+ <=> Aldehyde + NADH + H+ (R00623, EC 1.1.1.1). Catalysed by S-(hydroxymethyl)glutathione dehydrogenase / alcohol dehydrogenase: adhC (MS1386); acetaldehyde dehydrogenase / alcohol dehydrogenase: eutG (MS2190); alcohol dehydrogenase: eutG (MS1802).
* Aldehyde <=> Fatty acid. Aldehyde + NAD+ + H2O <=> Fatty acid + NADH + H+ (R00631, EC 1.2.1.3). Catalysed by aldehyde dehydrogenase (NAD+): putA (MS1551), putA (MS2132).

## Modules complete in this genome
* beta-Oxidation, acyl-CoA synthesis (M00086)
